Organism: Xenopus tropicalis

Receptors in cell-cell communication lists:
- egfr: listed by ConnectomeDB2025; inferred from the human pair; PMID 12297049, 3018723
- erbb2: listed by ConnectomeDB2025; inferred from the human pair; PMID 10918572
- erbb4: listed by ConnectomeDB2025; inferred from the human pair; PMID 10918572

Ligand: tgfa